Tricarboxylic acid cycle in Beijerinckia indica subsp. indica ATCC 9039

Class: Carbohydrate metabolism. Proteins placed by automatic annotation (unreviewed entries).

Sub-pathway: isocitrate from oxaloacetate
Step 1 of 2: citrate synthase (unknown stereospecificity) (EC 2.3.3.16); citrate (Si)-synthase (EC 2.3.3.1). Genes: Bind_1409 (B2IKL0)
  oxaloacetate + acetyl-CoA + H2O = citrate + CoA + H(+) [RHEA:16845]
Step 2 of 2: aconitate hydratase (EC 4.2.1.3); 2-methylisocitrate dehydratase (EC 4.2.1.99). Genes: Bind_1181 (B2IJ60)
  citrate = D-threo-isocitrate [RHEA:10336]
  (2S,3R)-3-hydroxybutane-1,2,3-tricarboxylate = 2-methyl-cis-aconitate + H2O [RHEA:17941]

Sub-pathway: succinate from succinyl-CoA (ligase route)
Step 1 of 1: succinate--CoA ligase (ADP-forming) (EC 6.2.1.5); succinate--CoA ligase (GDP-forming) (EC 6.2.1.4). Genes: sucD (Bind_3606, B2IG87)
  succinate + ATP + CoA = succinyl-CoA + ADP + phosphate [RHEA:17661]
  GTP + succinate + CoA = succinyl-CoA + GDP + phosphate [RHEA:22120]
Step 1 of 1: succinate--CoA ligase (ADP-forming) (EC 6.2.1.5); succinate--CoA ligase (GDP-forming) (EC 6.2.1.4); malate--CoA ligase (EC 6.2.1.9). Genes: sucC (Bind_3605, B2IG86)
  succinate + ATP + CoA = succinyl-CoA + ADP + phosphate [RHEA:17661]
  GTP + succinate + CoA = succinyl-CoA + GDP + phosphate [RHEA:22120]
  (S)-malate + ATP + CoA = (S)-malyl-CoA + ADP + phosphate [RHEA:26193]

Sub-pathway: fumarate from succinate (eukaryal route)
Step 1 of 1: succinate dehydrogenase (EC 1.3.5.1). Genes: Bind_2747 (B2IJU4), Bind_2749 (B2IJU6)
  a quinone + succinate = fumarate + a quinol [RHEA:40523]

Sub-pathway: (S)-malate from fumarate
Step 1 of 1: fumarate hydratase (EC 4.2.1.2). Genes: fumC (Bind_3242, B2ID37)
  (S)-malate = fumarate + H2O [RHEA:12460]

Not placed at a step:
Other members. Genes: Bind_2580 (B2IIW4), Bind_2750 (B2IJU7)
